RPRD1B: predicted functional interactions
Reactome functional interaction network. Organism: Homo sapiens.

RPRD1B has a predicted functional interaction (classifier score) with ACTL6A (0.93), ACTR2 (0.91), ACTR3 (0.94), BRCA1 (0.88), FUBP1 (0.92), GSX1 (0.91), MED10 (0.91), MED6 (0.92), PIN1 (0.89), PRKAA1 (0.89), RPRD1A (0.97), WWOX (0.89).